Organism: Oryza sativa Kitaake
Source: MapMan bin assignment (PLAZA 5.0)

Genes assigned to this bin (1):
- OsKitaake06g187000

MapMan bin: Nutrient uptake > metal homeostasis > iron > long-distance iron transport > ferric cation chelator protein (FPN)
Identifier: 25.4.2.5.2
Parent bin: Nutrient uptake > metal homeostasis > iron > long-distance iron transport
